oxidized GTP and dGTP detoxification

Organism: Oryza meridionalis
Source: OmeridionalisCyc enzyme list, placed on PMN pathways by enzyme name (computationally predicted pathway/genome database)

Identifier: PWY-6502
Synonyms: oxidized GTP and dGTP detoxification I; oxidized guanosine triphosphate and deoxyguanosine triphosphate detoxification I; 8-oxo-7,8-dihydro-guanosine-triphosphate and 8-oxo-7,8-dihydro-deoxyguanosine-triphosphate I
Pathway class: Metabolic Clusters; 8-oxo-GTP and 8-oxo-dGTP Detoxification
Evidence in the reference record: experimental

Summary (from the reference record of this pathway):
General background Maintenance of genomic and transcriptomic integrity is a vital goal of all organisms. Cells are often subjected to reactive oxygen species (ROS), such as hydroxyl radical, that can arise from due to oxidative stress, ionizing radiation, and certain aspects of normal cellular metabolism. These ROS can modify nucletide bases and cause problems during DNA replication and RNA transcription. This damage can occur on free nucleotides or in the context of DNA or RNA macromolecules. Organisms have evolved several strategies for trying to combat the damage that can be caused by oxidative stress, including this pathway that is involved in eliminating a source of potentially mutagenic nucleotides before they can be used for DNA replication or mRNA transcription. Oxidation of the free GTP and dGTP can occur spontaneously in cells when a hydroxyl radical attacks the C8 position of the purine base guanine [PMID 16863995]. If the 8-oxo-7,8-dihydro-2'-dGTP is incorporated into DNA, it can mispair with a C or an A and lead to G:C ->T:A or A:T -> C:G transversions respectively, although the A:T to C:G transversion seems to be more common in vivo ([PMID 1309939]). Similarly, an 8-oxo-7,8-dihydro-2'-GTP can be incorrectly incorporated opposite an adenosine residue during RNA transcription [PMID 17804481]. To prevent these errors, a Nudix hydrolase acts to remove a pyrophophate group from the oxidized nucelotides, thus, rendering them incompetent for incorporation into DNA or RNA. It is important to note that there is evidence from humans that 8-oxo-7,8-dihydro-2'-dGMP cannot be re-phosphorylated by the guanylate kinase enzyme [PMID 7819228]. Oxidized (d)GTP appears to be a potentially major source of genetic lesions. Both mutant E.coli and eukaryotes show marked increases in DNA and RNA errors when this pathway is blocked. And the errors caused by the failure of this pathway may be linked to cancer and other DNA-damage related diseases [PMID 1309939, 17804481]. About this pathway The ROS-induced steps shown in this pathway occur spontaneously. The subsequent de-toxification of the damaged free nucleotides is carried out by the members of the Nudix family of hydrolases. MutT from E.coli was the first characterized protein shown to have this protective pyrophosphatase activity [PMID 9311918]. Homologs of this protein have been functionally characterized in species as distantly related as humans [PMID 1332067], the yeast S. cerevisiae [PMID 15475388], and Arabidopsis plants [PMID 15878881, 17804481] suggesting that this is a widely conserved pathway for preventing genomic and transcriptomic errors in the presence of ROS. In humans, 8-oxo-dGMP is further degraded to 8-oxo-deoxyguanosine which can exit through the cell membrane, and end up in the urine where it is used as a diagnostic measurement of oxidative stress [PMID 7819228]. It is unclear what downstream steps are used to remove or recycle 8-oxo-GMP or 8-oxo-dGMP in other organisms.

Reactions in order:
1. GTP + 2 hydroxyl radical => 8-oxo-GTP + H2O (RXN-11409; spontaneous)
2. 8-oxo-GTP + H2O => H+ + 8-oxo-GMP + diphosphate (EC 3.6.1.55; RXN-11397)
   no enzyme is linked to this step in the database
3. dGTP + 2 hydroxyl radical => 8-oxo-dGTP + H2O (RXN-11410; spontaneous)
4. 8-oxo-dGTP + H2O => H+ + 8-oxo-dGMP + diphosphate (EC 3.6.1.55; RXN-11396)
   enzyme: 8-oxo-dGTP diphosphatase, encoded by OMERI04G26130

Genes (1): OMERI04G26130
